Carbon fixation in photosynthetic organisms - Borreliella bissettii
KEGG pathway bbs00710
Organism: Borreliella bissettii (Prokaryotes > Bacteria > Spirochaetota > Borreliella)
The steps and any description are KEGG's general ones. This genome's genes are matched to them by orthology.
Only part of this genome's gene assignments is listed here.
Class: Metabolism > Energy metabolism

Reactions
3-Phospho-D-glycerate => 3-Phospho-D-glyceroyl phosphate. ATP + 3-Phospho-D-glycerate <=> ADP + 3-Phospho-D-glyceroyl phosphate (R01512, EC 2.7.2.3). Catalysed by phosphoglycerate kinase: pgk (BbiDN127_0055).
3-Phospho-D-glyceroyl phosphate => D-Glyceraldehyde 3-phosphate. D-Glyceraldehyde 3-phosphate + Orthophosphate + NAD+ <=> 3-Phospho-D-glyceroyl phosphate + NADH + H+ (R01061, EC 1.2.1.12). Catalysed by glyceraldehyde 3-phosphate dehydrogenase (phosphorylating): gap (BbiDN127_0056).
D-Glyceraldehyde 3-phosphate <=> Glycerone phosphate (R01015, EC 5.3.1.1). Catalysed by triosephosphate isomerase (TIM): tpiA (BbiDN127_0054).
D-Glyceraldehyde 3-phosphate + Glycerone phosphate => D-Fructose 1,6-bisphosphate. D-Fructose 1,6-bisphosphate <=> Glycerone phosphate + D-Glyceraldehyde 3-phosphate (R01068, EC 4.1.2.13). Catalysed by fructose-bisphosphate aldolase, class II: fbaA (BbiDN127_0447).
D-Erythrose 4-phosphate + Glycerone phosphate => Sedoheptulose 1,7-bisphosphate. Sedoheptulose 1,7-bisphosphate <=> Glycerone phosphate + D-Erythrose 4-phosphate (R01829, EC 4.1.2.13). Catalysed by fructose-bisphosphate aldolase, class II: fbaA.
D-Ribose 5-phosphate <=> D-Ribulose 5-phosphate (R01056, EC 5.3.1.6). Catalysed by ribose 5-phosphate isomerase A: rpiA (BbiDN127_0668).
